Pentose phosphate pathway in Hymenobacter persicinus

Class: Carbohydrate degradation. Proteins placed by automatic annotation (unreviewed entries).

Sub-pathway: D-glyceraldehyde 3-phosphate and beta-D-fructose 6-phosphate from D-ribose 5-phosphate and D-xylulose 5-phosphate (non-oxidative stage)
Step 2 of 3: transaldolase (EC 2.2.1.2). Genes: tal (EWM57_17535, A0A4Q5L875), fsa (EWM57_04330, A0A4Q5LG92)
  D-sedoheptulose 7-phosphate + D-glyceraldehyde 3-phosphate = D-erythrose 4-phosphate + beta-D-fructose 6-phosphate [RHEA:17053]
